LPS core biosynthesis in Caballeronia fortuita

Class: Bacterial outer membrane biogenesis. Proteins placed by automatic annotation (unreviewed entries).

Member: lipid IVA 3-deoxy-D-manno-octulosonic acid transferase (EC 2.4.99.12). Genes: AWB77_03008 (A0A158BMP4)
  lipid IVA (E. coli) + CMP-3-deoxy-beta-D-manno-octulosonate = alpha-Kdo-(2->6)-lipid IVA (E. coli) + CMP + H(+) [RHEA:28066]
